# Rraga
Organism: Mus musculus (translated from human by orthology)
Modification: phosphorylation
Evidence: text mining, prediction, high-throughput screens or automatic expansion of pathway diagrams; not curated as such by hand; the effect may be indirect
Protein name: Ras-related GTP-binding protein A

Proteins and sites reported downstream:
1. Rps6kb1: Thr412 [REACH; PMID 25936802]